Pathway: Thiamine metabolism - Larus michahellis (yellow-legged gull)
KEGG pathway lmic00730
Organism: Larus michahellis (yellow-legged gull) (Eukaryotes > Animals > Birds > other Neoaves)
Projected from a reference pathway through KEGG orthologs, so not all of it need apply to this organism.
Only part of this genome's gene assignments is listed here.
Class: Metabolism > Metabolism of cofactors and vitamins

Reactions:
  Thiamin monophosphate => Thiamine. Thiamin monophosphate + H2O <=> Thiamine + Orthophosphate (R02135, EC 3.1.3.1). Catalysed by alkaline phosphatase: 141744582.
  Thiamine => Thiamin diphosphate. ATP + Thiamine <=> AMP + Thiamin diphosphate (R00619, EC 2.7.6.2). Catalysed by thiamine pyrophosphokinase: TPK1 (141739080).
  Thiamin diphosphate => Thiamin monophosphate. Thiamin diphosphate + H2O <=> Thiamin monophosphate + Orthophosphate (R00615, EC 3.6.1.15). Catalysed by nucleoside-triphosphatase: NTPCR (141740804).
  [Enzyme]-cysteine + L-Cysteine => [Enzyme]-S-sulfanylcysteine. [Enzyme]-cysteine + L-Cysteine <=> [Enzyme]-S-sulfanylcysteine + L-Alanine (R07460, EC 2.8.1.7). Catalysed by cysteine desulfurase: NFS1 (141750088).
